Lipopolysaccharide biosynthesis in Lentibacter algarum

Class: Bacterial outer membrane biogenesis. Proteins placed by automatic annotation (unreviewed entries).

Member: 3-deoxy-8-phosphooctulonate synthase (EC 2.5.1.55). Genes: kdsA (SAMN05444486_103664, A0A1H3MLQ9)
  D-arabinose 5-phosphate + phosphoenolpyruvate + H2O = 3-deoxy-alpha-D-manno-2-octulosonate-8-phosphate + phosphate [RHEA:14053]
